N(7)-methylguanine-tRNA biosynthesis in Qipengyuania pelagi

Class: tRNA modification. Proteins placed by automatic annotation (unreviewed entries).

Member: tRNA (guanine(46)-N(7))-methyltransferase (EC 2.1.1.33). Genes: trmB (GRI47_13540, A0A844YA90)
  guanosine(46) in tRNA + S-adenosyl-L-methionine = N(7)-methylguanosine(46) in tRNA + S-adenosyl-L-homocysteine [RHEA:42708]
